EMBL GEMs Salinimicrobium xinjiangense DSM 19287: Amino Acid Metabolism
Organism: Salinimicrobium xinjiangense DSM 19287
4 reactions and 3 genes.
The model file names no subsystems; reactions are grouped by the subsystem or pathway that their identifiers have in BiGG, VMH, KEGG or MetaCyc, so a group may be only a fragment of its pathway.

reaction | equation | compartment | EC | gene rule | PMID
L-alanine dehydrogenase | L-Alanine + H2O + NAD+ → H+ + NADH + Ammonium + Pyruvate | cytosol | 1.4.1.1 | WP_029036816.1 | -
Phenylacetate-CoA ligase (hydroxyphenylacetate) | ATP + CoA + 4-Hydroxyphenylacetate → AMP + Diphosphate + 4 Hydroxyphenylacetyl CoA C29H42N7O18P3S | cytosol | 6.2.1.- | WP_029038376.1 | -
Phenylacetate-CoA ligase (indoleacetate) | ATP + CoA + Indole 3 acetate → AMP + Diphosphate + S-2-(indol-3-yl)acetyl-CoA | cytosol | - | WP_029038376.1 | -
PUTA3 | L-Glutamate 5-semialdehyde + H2O + NAD+ → L-Glutamate + 2 H+ + NADH | cytosol | 1.2.1.88 | WP_029036181.1 | -

Genes: WP_029036816.1, WP_029038376.1, WP_029036181.1